# Mismatch repair - Bacillus shivajii
KEGG pathway bshi03430
Organism: Bacillus shivajii (Prokaryotes > Bacteria > Bacilli > Bacillus)
Derived from the reference map by orthology, which does not show that the pathway is active here.
Only part of this genome's gene assignments is listed here.
Class: Genetic Information Processing > Replication and repair

DNA mismatch repair (MMR) is a highly conserved biological pathway that plays a key role in maintaining genomic stability. MMR corrects DNA mismatches generated during DNA replication, thereby preventing mutations from becoming permanent in dividing cells. MMR also suppresses homologous recombination and was recently shown to play a role in DNA damage signaling. Defects in MMR are associated with genome-wide instability, predisposition to certain types of cancer including HNPCC, resistance to certain chemotherapeutic agents, and abnormalities in meiosis and sterility in mammalian systems. The Escherichia coli MMR pathway has been extensively studied and is well characterized. In E. coli, the mismatch-activated MutS-MutL-ATP complex licenses MutH to incise the nearest unmethylated GATC sequence. UvrD and an exonuclease generate a gap. This gap is filled by pol III and DNA ligase. The GATC sites are then methylated by Dam. Several human MMR proteins have been identified based on their homology to E. coli MMR proteins. These include human homologs of MutS and MutL. Although E. coli MutS and MutL proteins are homodimers, human MutS and MutL homologs are heterodimers. The role of hemimethylated dGATC sites as a signal for strand discrimination is not conserved from E. coli to human. Human MMR is presumed to be nick-directed in vivo, and is thought to discriminate daughter and template strands using a strand-specific nick.

## Genes
* ligA (LGQ02_03175): NAD-dependent DNA ligase LigA [K01972; EC 6.5.1.2]
* dnaE (LGQ02_15640): DNA polymerase III subunit alpha [K02337; EC 2.7.7.7]
* dnaN (LGQ02_00010): DNA polymerase III subunit beta [K02338; EC 2.7.7.7]
* holA (LGQ02_06860): DNA polymerase III subunit delta [K02340; EC 2.7.7.7]
* holB (LGQ02_00235): DNA polymerase III subunit delta' [K02341; EC 2.7.7.7]
* dnaX (LGQ02_00170): DNA polymerase III subunit gamma\/tau [K02343; EC 2.7.7.7]
* ssb (LGQ02_17940): single-strand DNA-binding protein [K03111]
* ssb (LGQ02_21125): single-strand DNA-binding protein [K03111]
* mutS (LGQ02_12290): DNA mismatch repair protein MutS [K03555]
* mutL (LGQ02_12285): DNA mismatch repair protein MutL [K03572]
* xseA (LGQ02_07615): exodeoxyribonuclease VII large subunit [K03601; EC 3.1.11.6]
* LGQ02_07620: exodeoxyribonuclease VII small subunit [K03602; EC 3.1.11.6]
* pcrA (LGQ02_03170): DNA helicase PcrA [K03657; EC 5.6.2.4]
* LGQ02_13845: ATP-dependent helicase [K03657; EC 5.6.2.4]
* LGQ02_12520: PolC-type DNA polymerase III [K03763; EC 2.7.7.7]
* recJ (LGQ02_06265): single-stranded-DNA-specific exonuclease [K07462; EC 3.1.-.-]
